1,6-anhydro-N-acetylmuramate degradation in Paracoccus sphaerophysae

Class: Amino-sugar metabolism. Proteins placed by automatic annotation (unreviewed entries).

Member: anhydro-N-acetylmuramic acid kinase (EC 2.7.1.170). Genes: anmK (IC63_02215, A0A099FGG4)
  1,6-anhydro-N-acetyl-beta-muramate + ATP + H2O = N-acetyl-D-muramate 6-phosphate + ADP + H(+) [RHEA:24952]
